Phenylalanine metabolism in Selenomonas noxia F0398
Subsystem of AGORA2 Selenomonas noxia F0398, a genome-scale metabolic model of Selenomonas noxia F0398, version 2.01. It holds 11 reactions and 13 genes.

- D-Erythrose 4-phosphate + H2O + Phosphoenolpyruvate => 2-Dehydro-3-deoxy-D-arabino-heptonate 7-phosphate + phosphate in the cytosol. 3-deoxy-D-arabino-heptulosonate 7-phosphate synthetase (EC 4.1.2.15), encoded by unknown genes and (HMPREF9432_RS03275 or HMPREF9432_RS07365).
- 2-Dehydro-3-deoxy-D-arabino-heptonate 7-phosphate => 3-Dehydroquinate + phosphate in the cytosol. 3-dehydroquinate synthase (EC 4.2.3.4), encoded by HMPREF9432_RS08420.
- 3-Dehydroquinate => 3-Dehydroshikimate + H2O in the cytosol. 3-dehydroquinate dehydratase, irreversible (EC 4.2.1.10), encoded by HMPREF9432_RS05095.
- 3-Dehydroshikimate + H+ + NADPH <=> NADP+ + Shikimate in the cytosol. shikimate dehydrogenase (EC 1.1.1.25), encoded by HMPREF9432_RS05170.
- ATP + Shikimate => ADP + H+ + Shikimate 5-phosphate in the cytosol. shikimate kinase (EC 2.7.1.71), encoded by HMPREF9432_RS08425.
- Phosphoenolpyruvate + Shikimate 5-phosphate <=> 5-O-(1-Carboxyvinyl)-3-phosphoshikimate + phosphate in the cytosol. 3-phosphoshikimate 1-carboxyvinyltransferase (EC 2.5.1.19), encoded by HMPREF9432_RS04400.
- 5-O-(1-Carboxyvinyl)-3-phosphoshikimate => chorismate + phosphate in the cytosol. chorismate synthase (EC 4.2.3.5), encoded by HMPREF9432_RS08430.
- chorismate => Prephenate in the cytosol. chorismate mutase (EC 5.4.99.5), encoded by HMPREF9432_RS00595.
- L-Arogenate + Oxaloacetate <=> L-aspartate + Prephenate in the cytosol. L-arogenate:2-oxoglutarate aminotransferase (EC 2.6.1.57), encoded by HMPREF9432_RS03690 or HMPREF9432_RS09075.
- H+ + Prephenate => CO2 + H2O + keto-phenylpyruvate in the cytosol. prephenate dehydratase (EC 4.2.1.51), encoded by HMPREF9432_RS07360.
- 2-Oxoglutarate + L-phenylalanine <=> L-glutamate + keto-phenylpyruvate in the cytosol. Phenylalanine Transaminase (EC 2.6.1.1, 2.6.1.42, 2.6.1.5, 2.6.1.57, 2.6.1.58, 2.6.1.9), encoded by (HMPREF9432_RS03690 or HMPREF9432_RS09075) or (HMPREF9432_RS03890 and unknown gene).